Pathway: Chlorocyclohexane and chlorobenzene degradation - Billgrantia sulfidoxydans
KEGG pathway hsx00361
Organism: Billgrantia sulfidoxydans (Prokaryotes > Bacteria > other Gammaproteobacteria > Billgrantia)
The steps and any description are KEGG's general ones. This genome's genes are matched to them by orthology.
Class: Metabolism > Xenobiotics biodegradation and metabolism

Reactions:
- Chloroacetic acid => Glycolate. Chloroacetic acid + H2O <=> Glycolate + Hydrochloric acid (R05287, EC 3.8.1.2, 3.8.1.3). Catalysed by 2-haloacid dehalogenase: HNO51_15730; haloacetate dehalogenase: HNO51_16540.
- 4-Chlorocatechol => 3-Chloro-cis,cis-muconate. 4-Chlorocatechol + Oxygen <=> 3-Chloro-cis,cis-muconate (R04258, EC 1.13.11.1). Catalysed by catechol 1,2-dioxygenase: catA (HNO51_18775).
- 3-Chloro-cis,cis-muconate => Protoanemonin. 3-Chloro-cis,cis-muconate <=> Protoanemonin + Hydrochloric acid + CO2 (R05390, EC 5.5.1.1). Catalysed by muconate cycloisomerase: HNO51_18785.
- Tetrachlorocatechol => Tetrachloro-cis,cis-muconate. Tetrachlorocatechol + Oxygen <=> Tetrachloro-cis,cis-muconate (R09134, EC 1.13.11.1). Catalysed by catechol 1,2-dioxygenase: catA.
